CDP-diacylglycerol biosynthesis in Chryseobacterium pennipullorum

Class: Phospholipid metabolism. Proteins placed by automatic annotation (unreviewed entries).

Sub-pathway: CDP-diacylglycerol from sn-glycerol 3-phosphate
Step 3 of 3: phosphatidate cytidylyltransferase (EC 2.7.7.41). Genes: DRF67_04975 (A0A3D9B6X5)
  a 1,2-diacyl-sn-glycero-3-phosphate + CTP + H(+) = a CDP-1,2-diacyl-sn-glycerol + diphosphate [RHEA:16229]
